A KEGG organism pathway
Organism: Firmicutes bacterium ASF500 (Prokaryotes > Bacteria > other Bacillota > unclassified Bacillota)
The steps and any description are KEGG's general ones. This genome's genes are matched to them by orthology.
Only part of this genome's gene assignments is listed here.

Reactions
* D-Glucose 1-phosphate => dTDP-glucose. dTTP + D-Glucose 1-phosphate <=> Diphosphate + dTDP-glucose (R02328, EC 2.7.7.24). Catalysed by glucose-1-phosphate thymidylyltransferase: rfbA (N510_000659), rffH (N510_000880).
* dTDP-glucose => dTDP-4-oxo-6-deoxy-D-glucose. dTDP-glucose <=> dTDP-4-oxo-6-deoxy-D-glucose + H2O (R06513, EC 4.2.1.46). Catalysed by dTDP-glucose 4,6-dehydratase: rffG (N510_000657).

Name of this pathway: Acarbose and validamycin biosynthesis - Firmicutes bacterium ASF500
KEGG pathway fbs00525
Class: Metabolism > Biosynthesis of other secondary metabolites
